Carbohydrate-active enzymes of one genome, by CAZy family (locus or protein name [GenBank protein]).
Glycoside Hydrolases (GH) in 68 proteins; GlycosylTransferases (GT) in 45 proteins; Polysaccharide Lyases (PL) in 1 proteins; Carbohydrate Esterases (CE) in 5 proteins; Carbohydrate-Binding Modules (CBM) in 13 proteins

GH1
  HJW95_05860 [QJL71026.1]
  HJW95_12575 [QJL72230.1]
  HJW95_04915 [QJL70841.1]
  HJW95_08235 (AscB) [QJL71463.1]
  HJW95_05775 [QJL71009.1]
  HJW95_18080 [QJL73248.1]
  HJW95_06950 [QJL71226.1]
  HJW95_04390 [QJL70747.1]
GH2
  HJW95_14400 [QJL72570.1]
  HJW95_26995 (LacZ) [QJL75107.1]
GH3
  HJW95_16595 (NagZ) [QJL72978.1]
  HJW95_08270 (BglX) [QJL71470.1]
GH4
  HJW95_00505 [QJL70027.1]
  HJW95_24435 [QJL74393.1]
  HJW95_13975 [QJL72490.1]
  HJW95_00105 [QJL69959.1]
  HJW95_15895 [QJL72848.1]
  HJW95_23705 [QJL74263.1]
GH5+CBM35
  HJW95_05770 [QJL71008.1]
GH8
  HJW95_01220 (BcsZ) [QJL70159.1]
  HJW95_01180 [QJL70152.1]
GH13
  HJW95_23695 (TreC) [QJL74261.1]
  HJW95_09530 (AmyA) [QJL71692.1]
  HJW95_13225 [QJL72355.1]
  HJW95_00930 [QJL70107.1]
GH18
  HJW95_16065 [QJL72881.1]
GH23
  HJW95_22690 (SltY) [QJL74087.1]
  HJW95_10230 [QJL71814.1]
  HJW95_04045 (MltC) [QJL70682.1]
  HJW95_24755 [QJL74454.1]
  HJW95_06660 (MltF) [QJL71169.1]
  HJW95_10725 (EmtA) [QJL71908.1]
  HJW95_09145 [QJL71629.1]
GH23+CBM50+CBM50
  HJW95_21440 (MltD) [QJL73862.1]
GH24
  HJW95_10125 [QJL74853.1]
  HJW95_17805 [QJL73200.1]
  HJW95_09815 [QJL71740.1]
GH31
  HJW95_00495 (YicI) [QJL70025.1]
GH32
  HJW95_19880 [QJL73569.1]
  HJW95_04855 [QJL74803.1]
GH36
  HJW95_25955 [QJL74665.1]
GH37
  HJW95_01285 (TreF) [QJL70170.1]
  HJW95_10735 [QJL71910.1]
GH42
  HJW95_20330 [QJL73654.1]
GH43
  HJW95_22025 [QJL73959.1]
GH43+CBM91
  HJW95_23360 [QJL74204.1]
  HJW95_03600 [QJL70605.1]
GH53
  HJW95_20335 [QJL73655.1]
GH77
  HJW95_01700 (MalQ) [QJL70249.1]
GH78
  HJW95_13300 [QJL72368.1]
  HJW95_12960 [QJL72305.1]
GH102
  HJW95_05270 (MltA) [QJL70910.1]
GH103
  HJW95_05950 (MltB) [QJL71044.1]
GH105
  HJW95_09925 [QJL71759.1]
GH186
  HJW95_16810 (MdoG) [QJL73014.1]
  HJW95_12665 [QJL72248.1]
GHnc
  HJW95_03780 [QJL70637.1]
  HJW95_09770 [QJL71733.1]
  HJW95_15585 [QJL72791.1]
  HJW95_28635 [QJL75406.1]
  HJW95_00935 [QJL70108.1]
  HJW95_27280 [QJL75153.1]
  HJW95_16640 (YceG) [QJL72985.1]
GT2
  HJW95_01160 (BcsA) [QJL70148.1]
  HJW95_08595 (fragment) [QJL71531.1]
  HJW95_24375 (PgaC) [QJL74381.1]
  HJW95_08685 [QJL71549.1]
  HJW95_01400 (ArnC) [QJL70193.1]
  HJW95_00735 [QJL70071.1]
  HJW95_00725 [QJL70069.1]
  HJW95_16805 (MdoH) [QJL73013.1]
  HJW95_00800 [QJL70084.1]
  HJW95_08695 [QJL71551.1]
  HJW95_08585 [QJL71529.1]
  HJW95_00760 [QJL70076.1]
  HJW95_01210 (BcsA) [QJL74766.1]
GT4
  HJW95_00770 [QJL70078.1]
  HJW95_08600 [QJL71532.1]
  HJW95_00740 [QJL70072.1]
  HJW95_00745 [QJL70073.1]
  HJW95_08690 [QJL71550.1]
GT4+GT2
  HJW95_23380 [QJL74207.1]
GT5
  HJW95_01660 (GlgA) [QJL70241.1]
GT9
  HJW95_00750 (RfaQ) [QJL70074.1]
  HJW95_00775 (RfaC) [QJL70079.1]
  HJW95_16170 [QJL74919.1]
  HJW95_00780 (RfaF) [QJL70080.1]
GT19
  HJW95_21595 (LpxB) [QJL73884.1]
GT20
  HJW95_09910 (OtsA) [QJL71756.1]
GT26
  HJW95_25490 (RffM) [QJL74580.1]
GT28
  HJW95_22125 (MurG) [QJL73979.1]
GT30
  HJW95_00730 (WaaA) [QJL70070.1]
GT35
  HJW95_01695 (MalP) [QJL70248.1]
  HJW95_01665 (GlgP) [QJL70242.1]
GT51
  HJW95_02535 (MtgA) [QJL70410.1]
  HJW95_06825 (PbpC) [QJL71201.1]
  HJW95_21750 (MrcB) [QJL73914.1]
  HJW95_01795 (MrcA) [QJL70268.1]
GT56
  HJW95_25500 [QJL74582.1]
GT83
  HJW95_01415 (ArnT) [QJL70196.1]
GT111+GT8
  HJW95_08675 [QJL71547.1]
GT119
  HJW95_22130 (FtsW) [QJL73980.1]
  HJW95_19040 (MrdB) [QJL73408.1]
GT120
  HJW95_25495 (WzyE) [QJL74581.1]
GT121
  HJW95_00765 [QJL70077.1]
GTnc
  HJW95_08590 [QJL71530.1]
PL22
  HJW95_04820 [QJL70824.1]
CE4
  HJW95_13515 (PuuE) [QJL72407.1]
CE4+GH153
  HJW95_24370 (PgaB) [QJL74380.1]
CE8
  HJW95_18390 [QJL73309.1]
CE9
  HJW95_18880 (NagA) [QJL73386.1]
CE11
  HJW95_22095 (LpxC) [QJL73973.1]
CBM34+GH13
  HJW95_20855 (MalZ) [QJL73756.1]
CBM41+CBM48+GH13
  HJW95_21765 (PulA) [QJL73916.1]
CBM48+GH13
  HJW95_01645 (GlgB) [QJL70238.1]
  HJW95_01650 (GlgX) [QJL70239.1]
CBM50
  HJW95_13770 (LysM) [QJL72455.1]
  HJW95_04465 [QJL70761.1]
  HJW95_05595 (NlpD) [QJL70973.1]
  HJW95_10360 (MepM) [QJL71839.1]

The entry described above is Klebsiella pneumoniae C16KP0050.